Gut microbiome atlas model msp_1520: Valine, leucine and isoleucine biosynthesis
Organism: unclassified Gemmiger (metagenomic species pangenome msp_1520)
11 reactions.
The model file names no subsystems; reactions are grouped by the subsystem or pathway that their identifiers have in BiGG, VMH, KEGG or MetaCyc, so a group may be only a fragment of its pathway.

1. rxn00735, EC 1.1.1.85
   NADH + CO2 + 2-Oxobutyrate <-> NAD + D-erythro-3-Methylmalate  (cytosol)

2. rxn02751
   H2O + Citraconate <-> D-erythro-3-Methylmalate  (cytosol)

3. 3-Carboxy-3-hydroxy-4-methylpentanoate 3-methyl-2-oxobutanoate-lyase (rxn00902), EC 2.3.3.13, 4.1.3.12
   H2O + Acetyl-CoA + 3-Methyl-2-oxobutanoate -> CoA + H+ + 2-Isopropylmalate  (cytosol)

4. 2-Isopropylmalate hydro-lyase (rxn02789), EC 4.2.1.33
   2-Isopropylmalate <-> H2O + 2-Isopropylmaleate  (cytosol)

5. 3-Isopropylmalate hydro-lyase (rxn02811), EC 4.2.1.33
   3-Isopropylmalate <-> H2O + 2-Isopropylmaleate  (cytosol)

6. (R)-2-Methylmalate hydro-lyase (rxn02749), EC 4.2.1.35
   D-Citramalate <-> H2O + Citraconate  (cytosol)

7. 3-Isopropylmalate:NAD+ oxidoreductase (rxn03062), EC 1.1.1.85
   NAD + 3-Isopropylmalate <-> NADH + H+ + 2-isopropyl-3-oxosuccinate  (cytosol)

8. (R)-2,3-Dihydroxy-3-methylbutanoate:NADP+ oxidoreductase (rxn03068), EC 1.1.1.86
   NADPH + H+ + 2-Oxo-3-hydroxyisovalerate -> NADP + 2,3-Dihydroxy-isovalerate  (cytosol)

9. (S)-2-Aceto-2-hydroxybutanoate:NADP+ oxidoreductase (isomerizing) (rxn03436), EC 1.1.1.86, 5.4.99.3
   2-Aceto-2-hydroxybutanoate <-> (R)-3-Hydroxy-3-methyl-2-oxopentanoate  (cytosol)

10. (R)-2,3-Dihydroxy-3-methylpentanoate:NADP+ oxidoreductase (rxn03435), EC 1.1.1.86
   NADPH + H+ + (R)-3-Hydroxy-3-methyl-2-oxopentanoate -> NADP + 2,3-Dihydroxy-3-methylvalerate  (cytosol)

11. (R)-2,3-Dihydroxy-3-methylpentanoate hydro-lyase (rxn03437), EC 4.2.1.9
   2,3-Dihydroxy-3-methylvalerate -> H2O + 3MOP  (cytosol)